Phosphatidylglycerol biosynthesis in Alkalicoccobacillus porphyridii

Class: Phospholipid metabolism. Proteins placed by automatic annotation (unreviewed entries).

Sub-pathway: phosphatidylglycerol from CDP-diacylglycerol
Step 1 of 2: CDP-diacylglycerol--glycerol-3-phosphate 1-phosphatidyltransferase (EC 2.7.8.5). Genes: pgsA (FN960_21520, A0A553ZSL9), pgsA (FN960_11765, A0A553ZYE9)
  a CDP-1,2-diacyl-sn-glycerol + sn-glycerol 3-phosphate = a 1,2-diacyl-sn-glycero-3-phospho-(1'-sn-glycero-3'-phosphate) + CMP + H(+) [RHEA:12593]
